Lipid A biosynthesis in Salicibibacter kimchii NKC1-1

Genome GCF_003336365.1 (Bacilli); 1 of 9 orthologous groups present.

- LpxD, UDP-3-O-[3-hydroxymyristoyl] glucosamine N-acyltransferase (COG1044; EC 2.3.1.191): DT065_RS00050 (WP_114369774.1, 230 aa)
  a UDP-3-O-[(3R)-3-hydroxyacyl]-alpha-D-glucosamine + a (3R)-hydroxyacyl-[ACP] = a UDP-2-N,3-O-bis[(3R)-3-hydroxyacyl]-alpha-D-glucosamine + holo-[ACP] + H(+)
Not found in this genome: LpxA (COG1043), LpxC (COG0774), LpxB (COG0763), LpxK (COG1663), KdsA (COG2877), KdsB (COG1212), KdtA (COG1519), LpxP (COG1560)
